EMBL GEMs Fortiea contorta PCC 7126: Folate Metabolism
Organism: Fortiea contorta PCC 7126
12 reactions and 12 genes.
The model file names no subsystems; reactions are grouped by the subsystem or pathway that their identifiers have in BiGG, VMH, KEGG or MetaCyc, so a group may be only a fragment of its pathway.

1. Alkaline phosphatase  Dihydroneopterin, EC 3.1.3.1
   2-Amino-4-hydroxy-6-(erythro-1,2,3-trihydroxypropyl)dihydropteridine triphosphate + 3 H2O => Dihydroneopterin + 2 H+ + 3 Phosphate  (cytosol)
   Genes: WP_017655814.1

2. Glycolaldehyde dehydrogenase, EC 1.2.1.21
   Glycolaldehyde + H2O + NAD+ => Glycolate + 2 H+ + NADH  (cytosol)
   Genes: WP_017654159.1 or WP_017654817.1

3. 2-amino-4-hydroxy-6-hydroxymethyldihydropteridine diphosphokinase
   ATP + 2 Amino 4 hydroxy 6 hydroxymethyl 7 8 dihydropteridine => AMP + H+ + 2 Amino 4 hydroxy 6 hydroxymethyl 7 8 dihydropteridine diphosphate  (cytosol)
   Genes: WP_026100371.1

4. Dihydropteroate synthase, EC 2.5.1.15
   4-Aminobenzoate + 2 Amino 4 hydroxy 6 hydroxymethyl 7 8 dihydropteridine diphosphate => Dihydropteroate + Diphosphate  (cytosol)
   Genes: WP_026100371.1

5. Aminomethyltransferase, EC 2.1.2.10
   5-Formyltetrahydrofolate + H+ => H2O + 5,10-Methenyltetrahydrofolate  (cytosol)
   Genes: WP_017652838.1

6. Methenyltetrahydrofolate cyclohydrolase, EC 3.5.4.9
   H2O + 5,10-Methenyltetrahydrofolate <=> 10-Formyltetrahydrofolate + H+  (cytosol)
   Genes: WP_017653227.1

7. Formyltetrahydrofolate deformylase, EC 3.5.1.10
   10-Formyltetrahydrofolate + H2O => Formate + H+ + 5,6,7,8-Tetrahydrofolate  (cytosol)
   Genes: WP_017651163.1

8. Glycine Cleavage System, EC 2.1.2.10
   Glycine + NAD+ + 5,6,7,8-Tetrahydrofolate => CO2 + 5,10-Methylenetetrahydrofolate + NADH + Ammonium  (cytosol)
   Genes: WP_017651173.1 and WP_017652835.1 and WP_017652837.1 and WP_017652838.1

9. Methylenetetrahydrofolate dehydrogenase (NADP), EC 1.5.1.5
   5,10-Methylenetetrahydrofolate + NADP+ <=> 5,10-Methenyltetrahydrofolate + NADPH  (cytosol)
   Genes: WP_017653227.1

10. Tetrahydrofolate aminomethyltransferase, EC 2.1.2.10
   H2O + 5,10-Methenyltetrahydrofolate => 5-Formyltetrahydrofolate + H+  (cytosol)

11. 5 formethyltetrahydrofolate cyclo ligase, EC 6.3.3.2
   5-Formyltetrahydrofolate + ATP => ADP + 5,10-Methenyltetrahydrofolate + Phosphate  (cytosol)
   Genes: WP_026100106.1

12. 5 10 methylenetetrahydrofolatereductase  NADPH, EC 1.5.1.20
   2 H+ + 5,10-Methylenetetrahydrofolate + NADPH => 5-Methyltetrahydrofolate + NADP+  (cytosol)
   Genes: WP_017655063.1

Genes: WP_017655814.1, WP_026100371.1, WP_017652838.1, WP_026100106.1, WP_017651163.1, WP_017654159.1, WP_017654817.1, WP_017651173.1, WP_017652835.1, WP_017652837.1, WP_017653227.1, WP_017655063.1